# Focal adhesion - Harpia harpyja (harpy eagle)
KEGG pathway hhar04510
Organism: Harpia harpyja (harpy eagle) (Eukaryotes > Animals > Birds > Accipitriformes)
Derived from the reference map by orthology, which does not show that the pathway is active here.
Only part of this genome's gene assignments is listed here.
Class: Cellular Processes > Cellular community - eukaryotes

Cell-matrix adhesions play essential roles in important biological processes including cell motility, cell proliferation, cell differentiation, regulation of gene expression and cell survival. At the cell-extracellular matrix contact points, specialized structures are formed and termed focal adhesions, where bundles of actin filaments are anchored to transmembrane receptors of the integrin family through a multi-molecular complex of junctional plaque proteins. Some of the constituents of focal adhesions participate in the structural link between membrane receptors and the actin cytoskeleton, while others are signalling molecules, including different protein kinases and phosphatases, their substrates, and various adapter proteins. Integrin signaling is dependent upon the non-receptor tyrosine kinase activities of the FAK and src proteins as well as the adaptor protein functions of FAK, src and Shc to initiate downstream signaling events. These signalling events culminate in reorganization of the actin cytoskeleton; a prerequisite for changes in cell shape and motility, and gene expression. Similar morphological alterations and modulation of gene expression are initiated by the binding of growth factors to their respective receptors, emphasizing the considerable crosstalk between adhesion- and growth factor-mediated signalling.

Interactions and regulation (reference wiring, genes placed by orthology):
- Key: -> activation, -| inhibition, => induced expression, =| repressed expression, --- binding, -+- dissociation, ..> indirect effect, -/- lost interaction, ... state change.
- VWF group (VWF, THBS1, THBS4, THBS3, COMP, THBS2, LAMC1, LAMB1, LAMA2, LAMA1, FN1, COL1A2, COL2A1, COL4A2, COL4A1, COL4A3, COL4A4, COL4A6, COL4A5, COL6A3, COL6A2, COL6A1, COL9A1, COL9A3, COL9A2, LAMA5, LAMA3, LAMA4, LAMB3, LAMB4, LAMC2, LAMC3, CHAD, RELN, SPP1, VTN, TNR, TNN, TNC, IBSP, 128140838 [COL1A], 128137043 [LAMB2], 128135831 [TN]) -> the complex of ITGB1 group (ITGB1, ITGB3, ITGB4, ITGB5, ITGB6, ITGB8) + ITGA2B group (ITGA2B, ITGA1, ITGA2, ITGA3, ITGA4, ITGA6, ITGAV, ITGA7, ITGA8, ITGA9, ITGA10, ITGA11)
- FLNB/128138007 [FLNA] --- the complex of ITGB1 group + ITGA2B group
- ZYX --- ACTN4/ACTN1; ACTB/ACTG1/128151171 [ACTB_G1]
- ACTN4/ACTN1 --- the complex of ITGB1 group + ITGA2B group
- 128137658 [VASP] --- the complex of ITGB1 group + ITGA2B group; ACTB/ACTG1/128151171 [ACTB_G1]
- EMP2 --- ITGB1 group
- ITGB1 group --- CAV1/CAV2/CAV3; PRKCA/PRKCB
- ITGB1 group -> SRC; PTK2
- CAV1/CAV2/CAV3 -> FYN/FGR
- FYN/FGR -> SHC1 group (SHC1, SHC2, SHC3, SHC4) (phosphorylation)
- SHC1 group -> GRB2
- GRB2 -> SOS1/SOS2
- SOS1/SOS2 -> HRAS
- HRAS -> PIK3CD group (PIK3CD, PIK3CB, PIK3CA, PIK3R1, PIK3R2, PIK3R3); RAF1
- PIK3CD group is linked to ILK, PDPK1, AKT2/AKT1/AKT3 and VAV1/VAV3/VAV2 via Phosphatidylinositol-3,4,5-trisphosphate
- PDPK1 phosphorylates AKT2/AKT1/AKT3
- AKT2/AKT1/AKT3 -| GSK3B (phosphorylation)
- GSK3B -| CTNNB1 (phosphorylation)
- CTNNB1 => CCND1/CCND2/CCND3
- ILK --- PXN
- ILK phosphorylates AKT2/AKT1/AKT3
- PXN --- the complex of ITGB1 group + ITGA2B group; VCL; PARVG/PARVB/PARVA
- PXN ..> ACTB/ACTG1/128151171 [ACTB_G1]
- PARVG/PARVB/PARVA --- the complex of ITGB1 group + ITGA2B group; ILK; ACTB/ACTG1/128151171 [ACTB_G1]
- VCL --- ACTN4/ACTN1; TLN1/TLN2/128136223 [TLN]; ACTB/ACTG1/128151171 [ACTB_G1]
- TLN1/TLN2/128136223 [TLN] --- the complex of ITGB1 group + ITGA2B group
- VAV1/VAV3/VAV2 -> RAC1/RAC2/RAC3
- RAC1/RAC2/RAC3 -> PAK1 group (PAK1, PAK2, PAK3, PAK5, PAK6)
- RAC1/RAC2/RAC3 ..> MAPK10/MAPK8/MAPK9 (phosphorylation)
- RAC1/RAC2/RAC3 -> ACTB/ACTG1/128151171 [ACTB_G1] (indirect effect)
- PAK1 group phosphorylates RAF1 and MAP2K1
- PAK1 group -| MYLK4 group (MYLK4, MYLK2, MYLK, MYLK3, 128140767 [MYLK]) (phosphorylation)
- MYLK4 group -> MYL2 group (MYL2, MYL7, MYL9, MYL10) (phosphorylation)
- MYL2 group -> ACTB/ACTG1/128151171 [ACTB_G1]
- RAF1 phosphorylates MAP2K1
- MAP2K1 phosphorylates MAPK1
- MAPK1 phosphorylates BCL2
- MAPK10/MAPK8/MAPK9 phosphorylates JUN
- JUN => CCND1/CCND2/CCND3
- PRKCA/PRKCB -> PTK2 (phosphorylation)
- PTK2 -> PIK3CD group; GRB2
- PTK2 phosphorylates SRC, RASGRF1 and BCAR1
- PTK2 -> SHC1 group; PXN (phosphorylation)
- PTK2 ..> 128149890 [CAPN2]
- RASGRF1 -> RHOA
- RHOA -> ROCK1/ROCK2; PIP5K1B/PIP5K1A/PIP5K1C
- ROCK1/ROCK2 phosphorylates MYL2 group
- ROCK1/ROCK2 -| PPP1CC group (PPP1CC, PPP1CB, PPP1CA, PPP1R12A, PPP1R12B) (phosphorylation)
- PPP1CC group -| MYL2 group (dephosphorylation)
- PIP5K1B/PIP5K1A/PIP5K1C is linked to VCL and ACTB/ACTG1/128151171 [ACTB_G1] via 1-Phosphatidyl-D-myo-inositol 4,5-bisphosphate
- SRC phosphorylates ARHGAP35/ARHGAP5
- ARHGAP35/ARHGAP5 -| RHOA
- 128149890 [CAPN2] -| TLN1/TLN2/128136223 [TLN]
- BCAR1 -> CRKL/CRK
- CRKL/CRK -> DOCK1; RAPGEF1; PXN
- RAPGEF1 -> RAP1A/RAP1B
- RAP1A/RAP1B -> MAPK10/MAPK8/MAPK9; BRAF
- BRAF phosphorylates MAP2K1
- DOCK1 -> RAC1/RAC2/RAC3
- PTEN -| PTK2 (dephosphorylation)
- PTEN -| Phosphatidylinositol-3,4,5-trisphosphate (dephosphorylation)
- Phosphatidylinositol-3,4,5-trisphosphate -> ILK; PDPK1; AKT2/AKT1/AKT3
- CDC42 -> PAK1 group
- CDC42 -> ACTB/ACTG1/128151171 [ACTB_G1]; RAC1/RAC2/RAC3 (indirect effect)
- EGF group (EGF, PDGFA, PDGFB, VEGFA, PGF, VEGFD, VEGFC, PDGFC, PDGFD, IGF1, HGF) -> EGFR group (EGFR, PDGFRA, ERBB2, IGF1R, PDGFRB, FLT1, FLT4, KDR, MET, 128153871 [FLT1])
- EGFR group -> SHC1 group; PTK2; PIK3CD group
- EMP1 --- EGFR group

Genes:
- PIP5K1B (128137110): 1-phosphatidylinositol-4-phosphate 5-kinase [K00889; EC 2.7.1.68]
- PIP5K1A (128145710): 1-phosphatidylinositol-4-phosphate 5-kinase [K00889; EC 2.7.1.68]
- PIP5K1C (128148596): 1-phosphatidylinositol-4-phosphate 5-kinase [K00889; EC 2.7.1.68]
- MYLK4 (128138825): myosin-light-chain kinase [K00907; EC 2.7.11.18]
- MYLK2 (128140169): myosin-light-chain kinase [K00907; EC 2.7.11.18]
- 128140767: myosin-light-chain kinase [K00907; EC 2.7.11.18]
- MYLK (128144218): myosin-light-chain kinase [K00907; EC 2.7.11.18]
- MYLK3 (128146074): myosin-light-chain kinase [K00907; EC 2.7.11.18]
- PIK3CD (128144595): phosphatidylinositol-4,5-bisphosphate 3-kinase catalytic subunit alpha/beta/delta [K00922; EC 2.7.1.153]
- PIK3CB (128148977): phosphatidylinositol-4,5-bisphosphate 3-kinase catalytic subunit alpha/beta/delta [K00922; EC 2.7.1.153]
- PIK3CA (128149675): phosphatidylinositol-4,5-bisphosphate 3-kinase catalytic subunit alpha/beta/delta [K00922; EC 2.7.1.153]
- PTEN (128146844): phosphatidylinositol-3,4,5-trisphosphate 3-phosphatase and dual-specificity protein phosphatase PTEN [K01110; EC 3.1.3.16, 3.1.3.48, 3.1.3.67]
- CTNNB1 (128144939): catenin beta 1 [K02105]
- BCL2 (128138909): apoptosis regulator Bcl-2 [K02161]
- PIK3R1 (128136363): phosphoinositide-3-kinase regulatory subunit alpha/beta/delta [K02649]
- PIK3R2 (128147959): phosphoinositide-3-kinase regulatory subunit alpha/beta/delta [K02649]
- PIK3R3 (128147966): phosphoinositide-3-kinase regulatory subunit alpha/beta/delta [K02649]
- PRKCA (128150793): classical protein kinase C alpha type [K02677; EC 2.7.11.13]
- HRAS (128152841): GTPase HRas [K02833]
- GSK3B (128145126): glycogen synthase kinase 3 beta [K03083; EC 2.7.11.26]
- SOS1 (128139120): son of sevenless [K03099]
- SOS2 (128140148): son of sevenless [K03099]
- 128149890: calpain-2 catalytic subunit [K03853; EC 3.4.22.53]
- VWF (128143191): von Willebrand factor [K03900]
- RASGRF1 (128150890): Ras-specific guanine nucleotide-releasing factor 1 [K04349]
- RAP1A (128154208): Ras-related protein Rap-1A [K04353]
- EGF (128135553): epidermal growth factor [K04357]
- PDGFA (128134821): platelet-derived growth factor subunit A [K04359]
- EGFR (128145437): epidermal growth factor receptor [K04361; EC 2.7.10.1]
- PDGFRA (128138705): platelet-derived growth factor receptor alpha [K04363; EC 2.7.10.1]
- GRB2 (128151518): growth factor receptor-bound protein 2 [K04364]
- BRAF (128143546): B-Raf proto-oncogene serine/threonine-protein kinase [K04365; EC 2.7.11.1]
- RAF1 (128137910): RAF proto-oncogene serine/threonine-protein kinase [K04366; EC 2.7.11.1]
- MAP2K1 (128150730): mitogen-activated protein kinase kinase 1 [K04368; EC 2.7.12.2]
- MAPK1 (128145456): mitogen-activated protein kinase 1/3 [K04371; EC 2.7.11.24]
- RAC1 (128134881): Ras-related C3 botulinum toxin substrate 1 [K04392]
- CDC42 (128143769): cell division control protein 42 [K04393]
- PAK1 (128153387): p21-activated kinase 1 [K04409; EC 2.7.11.1]
- PAK2 (128148775): p21-activated kinase 2 [K04410; EC 2.7.11.1]
- 128138007: filamin-A [K04437]
- CRKL (128145761): C-crk adapter molecule crk [K04438]
- CRK (128148876): C-crk adapter molecule crk [K04438]
- MAPK10 (128134861): mitogen-activated protein kinase 8/9/10 (c-Jun N-terminal kinase) [K04440; EC 2.7.11.24]
- MAPK8 (128146954): mitogen-activated protein kinase 8/9/10 (c-Jun N-terminal kinase) [K04440; EC 2.7.11.24]
- MAPK9 (128154909): mitogen-activated protein kinase 8/9/10 (c-Jun N-terminal kinase) [K04440; EC 2.7.11.24]
- JUN (128147906): transcription factor AP-1 [K04448]
- AKT2 (128136895): RAC serine/threonine-protein kinase [K04456; EC 2.7.11.1]
- AKT1 (128140023): RAC serine/threonine-protein kinase [K04456; EC 2.7.11.1]
- AKT3 (128150354): RAC serine/threonine-protein kinase [K04456; EC 2.7.11.1]
- CCND1 (128153073): G1/S-specific cyclin-D1 [K04503]
- RHOA (128136332): Ras homolog gene family, member A [K04513]
- ROCK1 (128142508): Rho-associated protein kinase 1 [K04514; EC 2.7.11.39]
- THBS4 (128137477): thrombospondin 2/3/4/5 [K04659]
- THBS3 (128146060): thrombospondin 2/3/4/5 [K04659]
- COMP (128148465): thrombospondin 2/3/4/5 [K04659]
- THBS2 (128150141): thrombospondin 2/3/4/5 [K04659]
- XIAP (128153837): (RefSeq) E3 ubiquitin-protein ligase XIAP isoform X1 [K04725; EC 2.3.2.27]
- ERBB2 (128140931): receptor tyrosine-protein kinase erbB-2 [K05083; EC 2.7.10.1]
- IGF1R (128151507): insulin-like growth factor 1 receptor [K05087; EC 2.7.10.1]
- PDGFRB (128155105): platelet-derived growth factor receptor beta [K05089; EC 2.7.10.1]
- FLT1 (128153235): FMS-like tyrosine kinase 1 [K05096; EC 2.7.10.1]
- 128153871: FMS-like tyrosine kinase 1 [K05096; EC 2.7.10.1]
- FLT4 (128155111): FMS-like tyrosine kinase 4 [K05097; EC 2.7.10.1]
- KDR (128138703): kinase insert domain protein receptor [K05098; EC 2.7.10.1]
- MET (128143159): proto-oncogene tyrosine-protein kinase Met [K05099; EC 2.7.10.1]
- VEGFA (128150032): vascular endothelial growth factor A [K05448]
- VEGFD (128135297): vascular endothelial growth factor C/D [K05449]
- VEGFC (128138159): vascular endothelial growth factor C/D [K05449]
- PDGFC (128137212): platelet derived growth factor C/D [K05450]
- PDGFD (128153434): platelet derived growth factor C/D [K05450]
- IGF1 (128143327): insulin-like growth factor 1 [K05459]
- HGF (128143192): hepatocyte growth factor [K05460]
- LAMC1 (128147761): laminin, gamma 1 [K05635]
- LAMB1 (128142710): laminin, beta 1 [K05636]
- LAMA2 (128140490): laminin, alpha 1/2 [K05637]
- LAMA1 (128141840): laminin, alpha 1/2 [K05637]
- ACTB (128134735): actin beta/gamma 1 [K05692]
- ACTG1 (128150980): actin beta/gamma 1 [K05692]
- 128151171: actin beta/gamma 1 [K05692]
- ACTN4 (128138096): actinin alpha 1/4 [K05699]
- ACTN1 (128139659): actinin alpha 1/4 [K05699]
- VCL (128146969): vinculin [K05700]
- FYN (128139210): tyrosine-protein kinase Fyn [K05703; EC 2.7.10.2]
- FGR (128152921): tyrosine-protein kinase Fyn [K05703; EC 2.7.10.2]
- SRC (128142793): tyrosine-protein kinase Src [K05704; EC 2.7.10.2]
- FN1 (128143882): fibronectin 1 [K05717]
- ITGB1 (128150066): integrin beta 1 [K05719]
- PTK2 (128142059): focal adhesion kinase 1 [K05725; EC 2.7.10.2]
- BCAR1 (128146319): breast cancer anti-estrogen resistance 1 [K05726]
- VAV1 (128146942): guanine nucleotide exchange factor VAV [K05730]
- VAV3 (128147822): guanine nucleotide exchange factor VAV [K05730]
- VAV2 (128154408): guanine nucleotide exchange factor VAV [K05730]
- ARHGAP35 (128138169): glucocorticoid receptor DNA-binding factor 1 [K05732]
- PAK3 (128153869): p21-activated kinase 3 [K05733; EC 2.7.11.1]
- PAK6 (128153150): p21-activated kinase 6 [K05735; EC 2.7.11.1]
- PAK5 (128140410): p21-activated kinase 5 [K05736; EC 2.7.11.1]
- PXN (128145854): paxillin [K05760]
- 128140838: collagen type I alpha [K06236]
- COL1A2 (128148315): collagen type I alpha [K06236]
- COL4A2 (128135087): collagen type IV alpha [K06237]
- COL4A1 (128135089): collagen type IV alpha [K06237]
- COL4A3 (128148935): collagen type IV alpha [K06237]
- COL4A4 (128148938): collagen type IV alpha [K06237]
- COL4A6 (128153623): collagen type IV alpha [K06237]
- COL4A5 (128153624): collagen type IV alpha [K06237]
- COL6A3 (128143899): collagen type VI alpha [K06238]
- COL6A2 (128144156): collagen type VI alpha [K06238]
- COL6A1 (128144163): collagen type VI alpha [K06238]
- LAMA5 (128141353): laminin, alpha 3/5 [K06240]
- LAMA3 (128142016): laminin, alpha 3/5 [K06240]
- LAMA4 (128139216): laminin, alpha 4 [K06241]
- 128137043: laminin subunit beta-4-like isoform X1 [K06243]
- LAMB3 (128154469): laminin, beta 3 [K06244]
- LAMB4 (128143459): laminin, beta 4 [K06245]
- LAMC2 (128147762): laminin, gamma 2 [K06246]
- LAMC3 (128154712): laminin, gamma 3 [K06247]
- CHAD (128151360): chondroadherin [K06248]
- RELN (128142866): reelin [K06249; EC 3.4.21.-]
- SPP1 (128134740): secreted phosphoprotein 1 [K06250]
- VTN (128148715): vitronectin [K06251]
- 128135831: tenascin [K06252]
- TNR (128148232): tenascin [K06252]
- TNN (128148420): tenascin [K06252]
- TNC (128154331): tenascin [K06252]
- IBSP (128134748): integrin binding sialoprotein [K06253]
- PPP1CC (128145927): serine/threonine-protein phosphatase PP1 catalytic subunit [K06269; EC 3.1.3.16]
- PPP1CB (128149801): serine/threonine-protein phosphatase PP1 catalytic subunit [K06269; EC 3.1.3.16]
- PPP1CA (128152880): serine/threonine-protein phosphatase PP1 catalytic subunit [K06269; EC 3.1.3.16]
- PPP1R12A (128135618): protein phosphatase 1 regulatory subunit 12A [K06270]
- 128136223: talin [K06271]
- TLN1 (128136577): talin [K06271]
- TLN2 (128150637): talin [K06271]
- ILK (128153192): integrin-linked kinase [K06272; EC 2.7.11.1]
- ZYX (128144771): zyxin [K06273]
- 128137658: vasodilator-stimulated phosphoprotein [K06274]
- PARVG (128143189): parvin [K06275]
- PARVB (128143566): parvin [K06275]
- PARVA (128152711): parvin [K06275]
- PDPK1 (128134545): 3-phosphoinositide dependent protein kinase-1 [K06276; EC 2.7.11.1]
- RAPGEF1 (128154278): Rap guanine nucleotide exchange factor 1 [K06277]
- CAV1 (128143204): caveolin 1 [K06278]
- SHC1 (128145995): SHC-transforming protein 1 [K06279]
- ITGA2B (128140777): integrin alpha 2B [K06476]
- ITGA1 (128136499): integrin alpha 1 [K06480]
- ITGA2 (128137794): integrin alpha 2 [K06481]
- ITGA3 (128140850): integrin alpha 3 [K06482]
- ITGA4 (128143779): integrin alpha 4 [K06483]
- ITGA6 (128143839): integrin alpha 6 [K06485]
- ITGAV (128144562): integrin alpha V [K06487]
- ITGB3 (128140800): integrin beta 3 [K06493]
- ITGB4 (128151127): integrin beta 4 [K06525]
- ITGA7 (128152092): integrin alpha 7 [K06583]
- ITGA8 (128148847): integrin alpha 8 [K06584]
- ITGA9 (128145872): integrin alpha 9 [K06585]
- ITGA10 (128145814): integrin alpha 10 [K06586]
- ITGA11 (128151004): integrin alpha 11 [K06587]
- ITGB5 (128144111): integrin beta 5 [K06588]
- ITGB6 (128144457): integrin beta 6 [K06589]
- ITGB8 (128147646): integrin beta 8 [K06591]
- RAP1B (128135375): Ras-related protein Rap-1B [K07836]
- RAC2 (128143203): Ras-related C3 botulinum toxin substrate 2 [K07860]
- RAC3 (128151066): Ras-related C3 botulinum toxin substrate 3 [K07861]
- COL9A1 (128139428): collagen type IX alpha [K08131]
- COL9A3 (128141231): collagen type IX alpha [K08131]
- COL9A2 (128152729): collagen type IX alpha [K08131]
- CCND2 (128143322): G1/S-specific cyclin-D2 [K10151]
- CCND3 (128154281): G1/S-specific cyclin-D3 [K10152]
- MYL2 (128145930): myosin regulatory light chain 2 [K10351]
- PPP1R12B (128154397): protein phosphatase 1 regulatory subunit 12B [K12329]
- MYL7 (128149908): myosin regulatory light chain 7 [K12754]
- MYL9 (128143683): myosin regulatory light chain 9 [K12755]
- MYL10 (128149062): myosin regulatory light chain 10 [K12756]
- CAV2 (128143286): caveolin 2 [K12958]
- CAV3 (128136983): caveolin 3 [K12959]
- DOCK1 (128147499): dedicator of cytokinesis protein 1 [K13708]
- ARHGAP5 (128139740): Rho GTPase-activating protein 5 [K13709]
- BIRC2 (128153184): (RefSeq) baculoviral IAP repeat-containing protein 2 [K16060]
- THBS1 (128139690): thrombospondin 1 [K16857]
- PGF (128139809): placenta growth factor [K16859]
- PDGFB (128143307): platelet-derived growth factor subunit B [K17386]
- ROCK2 (128151794): Rho-associated protein kinase 2 [K17388; EC 2.7.11.39]
- SHC2 (128148409): SHC-transforming protein 2 [K17447]
- SHC3 (128137360): SHC-transforming protein 3 [K17448]
- SHC4 (128151192): SHC-transforming protein 4 [K17449]
- PRKCB (128134523): classical protein kinase C beta type [K19662; EC 2.7.11.13]
- COL2A1 (128151730): collagen type II alpha [K19719]
- EMP1 (128135608): epithelial membrane protein 1 [K26255]
- EMP2 (128134780): epithelial membrane protein 2 [K26256]
- FLNB (128136372): filamin-B [K27392]
